LPS core biosynthesis in Flavobacterium hydrocarbonoxydans

Class: Bacterial outer membrane biogenesis. Proteins placed by automatic annotation (unreviewed entries).

Member: lipid IVA 3-deoxy-D-manno-octulosonic acid transferase (EC 2.4.99.12). Genes: GON26_13170 (A0A6I4NMK3)
  lipid IVA (E. coli) + CMP-3-deoxy-beta-D-manno-octulosonate = alpha-Kdo-(2->6)-lipid IVA (E. coli) + CMP + H(+) [RHEA:28066]
